Organism: Tepidimonas fonticaldi. Proteins placed by automatic annotation (unreviewed entries).

Member: enoyl-[acyl-carrier-protein] reductase (NADH) (EC 1.3.1.9). Genes: A9O67_08100 (A0A1A6DVT4)
  a 2,3-saturated acyl-[ACP] + NAD(+) = a (2E)-enoyl-[ACP] + NADH + H(+) [RHEA:10240]
Member: beta-ketoacyl-[acyl-carrier-protein] synthase III (EC 2.3.1.180). Genes: fabH (A9O67_11830, A0A1A6DYX0)
  malonyl-[ACP] + acetyl-CoA + H(+) = 3-oxobutanoyl-[ACP] + CO2 + CoA [RHEA:12080]
Member: 3-oxoacyl-[acyl-carrier-protein] reductase (EC 1.1.1.100). Genes: fabG (A9O67_11820, A0A1A6DYL6)
  a (3R)-hydroxyacyl-[ACP] + NADP(+) = a 3-oxoacyl-[ACP] + NADPH + H(+) [RHEA:17397]
Member: beta-ketoacyl-[acyl-carrier-protein] synthase I (EC 2.3.1.41); beta-ketoacyl-[acyl-carrier-protein] synthase II (EC 2.3.1.179). Genes: A9O67_11810 (A0A1A6DY31)
  a fatty acyl-[ACP] + malonyl-[ACP] + H(+) = a 3-oxoacyl-[ACP] + holo-[ACP] + CO2 [RHEA:22836]
  (9Z)-hexadecenoyl-[ACP] + malonyl-[ACP] + H(+) = 3-oxo-(11Z)-octadecenoyl-[ACP] + holo-[ACP] + CO2 [RHEA:55040]
Other members. Genes: A9O67_04040 (A0A1A6DTW0), acpP (A9O67_11815, A0A1A6DYE0)

Pathway: fatty acid biosynthesis (lipid metabolism) in Tepidimonas fonticaldi.
